Organism: Carica papaya
Source: MapMan bin assignment (PLAZA 5.0)

Small subunit (1):
Cpa.g.sc36.199

Large subunit (1):
Cpa.g.sc25.86

MapMan bin: RNA biosynthesis > RNA polymerase I-dependent transcription > TFIf basal transcription factor heterodimer
Identifier: 15.2.5
Parent bin: RNA biosynthesis > RNA polymerase I-dependent transcription
Child terms with annotated genes: RNA biosynthesis > RNA polymerase I-dependent transcription > TFIf basal transcription factor heterodimer > small subunit (1); RNA biosynthesis > RNA polymerase I-dependent transcription > TFIf basal transcription factor heterodimer > large subunit (1)
